# Photosynthesis > photophosphorylation > cytochrome b6/f complex > assembly > CCB cytochrome b6 maturation system (system IV) > assembly factor (CCB4)

Organism: Aquilegia oxysepala
Source: MapMan bin assignment (PLAZA 5.0)

Genes assigned to this bin (1):
- Aqoxy3G03167

Identifier: 1.1.2.9.1.4
Parent bin: Photosynthesis > photophosphorylation > cytochrome b6/f complex > assembly > CCB cytochrome b6 maturation system (system IV)
